L-cysteine biosynthesis in Jaculus jaculus

Class: Amino-acid biosynthesis. Proteins placed by automatic annotation (unreviewed entries).

Sub-pathway: L-cysteine from L-homocysteine and L-serine
Step 1 of 2: cystathionine beta-synthase (EC 4.2.1.22). Genes: Cbs (A0A8C5L1W0)
  L-homocysteine + L-serine = L,L-cystathionine + H2O [RHEA:10112]
Step 2 of 2: cystathionine gamma-lyase (EC 4.4.1.1); homocysteine desulfhydrase (EC 4.4.1.2). Genes: LOC101615234 (A0A8C5KGB7)
  L,L-cystathionine + H2O = 2-oxobutanoate + L-cysteine + NH4(+) [RHEA:14005]
  L-homoserine = 2-oxobutanoate + NH4(+) [RHEA:24923]
  L-cysteine + H2O = hydrogen sulfide + pyruvate + NH4(+) + H(+) [RHEA:24931]
  L-homocysteine + H2O = 2-oxobutanoate + hydrogen sulfide + NH4(+) + H(+) [RHEA:14501]
  L-selenocystathionine + H2O = L-selenocysteine + 2-oxobutanoate + NH4(+) [RHEA:31151]
Step 2 of 2: cystathionine gamma-lyase (EC 4.4.1.1); homocysteine desulfhydrase (EC 4.4.1.2). Genes: LOC101615804 (A0A8C5KQT5)
  L,L-cystathionine + H2O = 2-oxobutanoate + L-cysteine + NH4(+) [RHEA:14005]
  L-cysteine + H2O = hydrogen sulfide + pyruvate + NH4(+) + H(+) [RHEA:24931]
  L-homocysteine + H2O = 2-oxobutanoate + hydrogen sulfide + NH4(+) + H(+) [RHEA:14501]
  L-homoserine = 2-oxobutanoate + NH4(+) [RHEA:24923]
  L-selenocystathionine + H2O = L-selenocysteine + 2-oxobutanoate + NH4(+) [RHEA:31151]
